Pathway: Fructose and mannose metabolism - Achromobacter aegrifaciens
KEGG pathway aaeg00051
Organism: Achromobacter aegrifaciens (Prokaryotes > Bacteria > Betaproteobacteria > Achromobacter)
The steps and any description are KEGG's general ones. This genome's genes are matched to them by orthology.
Class: Metabolism > Carbohydrate metabolism

GDP-Man biosynthesis, Fru-6P => GDP-Man (module M01000, complete in this genome)
1) D-Fructose 6-phosphate <=> D-Mannose 6-phosphate. D-Mannose 6-phosphate <=> D-Fructose 6-phosphate (R00772, EC 5.3.1.8). Catalysed by mannose-1-phosphate guanylyltransferase / mannose-6-phosphate isomerase: RA224_10675.
2) D-Mannose 6-phosphate <=> D-Mannose 1-phosphate (R01818, EC 5.4.2.8). Catalysed by phosphomannomutase / phosphoglucomutase: RA224_04685, RA224_10700.
3) D-Mannose 1-phosphate => GDP-mannose. GTP + D-Mannose 1-phosphate <=> Diphosphate + GDP-mannose (R00885, EC 2.7.7.13). Catalysed by mannose-1-phosphate guanylyltransferase / mannose-6-phosphate isomerase: RA224_10675.

GDP-L-Fuc biosynthesis, GDP-Man => GDP-L-Fuc (module M01016, complete in this genome)
1) GDP-mannose => GDP-4-dehydro-6-deoxy-D-mannose. GDP-mannose <=> GDP-4-dehydro-6-deoxy-D-mannose + H2O (R00888, EC 4.2.1.47). Catalysed by GDPmannose 4,6-dehydratase: gmd (RA224_10665).
2) GDP-4-dehydro-6-deoxy-D-mannose => GDP-L-fucose. GDP-L-fucose + NADP+ <=> GDP-4-dehydro-6-deoxy-D-mannose + NADPH + H+ (R05692, EC 1.1.1.271). Catalysed by GDP-L-fucose synthase: RA224_10660.

Further reactions
* D-Fructose 1,6-bisphosphate => D-Fructose 6-phosphate. D-Fructose 1,6-bisphosphate + H2O <=> D-Fructose 6-phosphate + Orthophosphate (R00762, EC 3.1.3.11). Catalysed by fructose-1,6-bisphosphatase I: RA224_23315.
* D-Fructose 1,6-bisphosphate <=> D-Glyceraldehyde 3-phosphate. D-Fructose 1,6-bisphosphate <=> Glycerone phosphate + D-Glyceraldehyde 3-phosphate (R01068, EC 4.1.2.13). Catalysed by fructose-bisphosphate aldolase, class II: fba (RA224_07305).
* D-Glyceraldehyde 3-phosphate <=> Glycerone phosphate (R01015, EC 5.3.1.1). Catalysed by triosephosphate isomerase (TIM): tpiA (RA224_26480).
* D-Fructose 1-phosphate <=> Glycerone phosphate + D-Glyceraldehyde (R02568, EC 4.1.2.13). Catalysed by fructose-bisphosphate aldolase, class II: fba.
* D-Mannose => D-Mannose 6-phosphate. Protein N(pi)-phospho-L-histidine + D-Mannose <=> Protein histidine + D-Mannose 6-phosphate (R02630, EC 2.7.1.191). Catalysed by mannose PTS system EIIA component: RA224_21430.
* L-Fuculose 1-phosphate => (S)-Lactaldehyde + Glycerone phosphate. L-Fuculose 1-phosphate <=> Glycerone phosphate + (S)-Lactaldehyde (R02262, EC 4.1.2.17). Catalysed by L-fuculose-phosphate aldolase: RA224_00765, RA224_08815, RA224_20320.
* D-Allose 6-phosphate <=> D-Allulose 6-phosphate (R09030, EC 5.3.1.6). Catalysed by ribose 5-phosphate isomerase B: rpiB (RA224_26105).
* 2-Dehydro-3-deoxy-L-fuconate => 2,4-Diketo-3-deoxy-L-fuconate. 2-Dehydro-3-deoxy-L-fuconate + NAD+ <=> 2,4-Diketo-3-deoxy-L-fuconate + NADH + H+ (R10690, EC 1.1.1.434). Catalysed by 2-dehydro-3-deoxy-L-fuconate 4-dehydrogenase: RA224_04975.

Modules complete in this genome
* GDP-L-Fuc biosynthesis, GDP-Man => GDP-L-Fuc (M01016)
* GDP-Man biosynthesis, Fru-6P => GDP-Man (M01000)
